# Chloroalkane and chloroalkene degradation - Diaphorobacter nitroreducens
KEGG pathway dpy00625
Organism: Diaphorobacter nitroreducens (Prokaryotes > Bacteria > Betaproteobacteria > Diaphorobacter)
Derived from the reference map by orthology, which does not show that the pathway is active here.
Class: Metabolism > Xenobiotics biodegradation and metabolism

## Reactions
  1,2-Dichloroethane => 2-Chloroethanol. 1,2-Dichloroethane + H2O <=> 2-Chloroethanol + Hydrochloric acid (R05284, EC 3.8.1.5). Catalysed by haloalkane dehalogenase: BA022_06150.
  Chloroacetaldehyde => Chloroacetic acid. Chloroacetaldehyde + NAD+ + H2O <=> Chloroacetic acid + NADH + H+ (R05286, EC 1.2.1.3). Catalysed by aldehyde dehydrogenase (NAD+): BA022_03405.
  Chloroacetic acid => Glycolate. Chloroacetic acid + H2O <=> Glycolate + Hydrochloric acid (R05287, EC 3.8.1.2). Catalysed by 2-haloacid dehalogenase: BA022_09655.
  trans-1,3-Dichloropropene => trans-3-Chloro-2-propene-1-ol. trans-1,3-Dichloropropene + H2O <=> trans-3-Chloro-2-propene-1-ol + Hydrochloric acid (R05367, EC 3.8.1.5). Catalysed by haloalkane dehalogenase: BA022_06150.
  trans-3-Chloro-2-propene-1-ol => trans-3-Chloroallyl aldehyde. trans-3-Chloro-2-propene-1-ol + NAD+ <=> trans-3-Chloroallyl aldehyde + NADH + H+ (R05233, EC 1.1.1.1). Catalysed by S-(hydroxymethyl)glutathione dehydrogenase / alcohol dehydrogenase: BA022_02235; alcohol dehydrogenase, propanol-preferring: BA022_05630.
  trans-3-Chloroallyl aldehyde => trans-3-Chloroacrylic acid. trans-3-Chloroallyl aldehyde + H2O <=> trans-3-Chloroacrylic acid + 2 H+ (R05237, EC 1.2.1.3). Catalysed by aldehyde dehydrogenase (NAD+): BA022_03405.
  cis-1,3-Dichloropropene => cis-3-Chloro-2-propene-1-ol. cis-1,3-Dichloropropene + H2O <=> cis-3-Chloro-2-propene-1-ol + Hydrochloric acid (R05368, EC 3.8.1.5). Catalysed by haloalkane dehalogenase: BA022_06150.
  cis-3-Chloro-2-propene-1-ol => cis-3-Chloroallyl aldehyde. cis-3-Chloro-2-propene-1-ol + NAD+ <=> cis-3-Chloroallyl aldehyde + NADH + H+ (R05234, EC 1.1.1.1). Catalysed by S-(hydroxymethyl)glutathione dehydrogenase / alcohol dehydrogenase: BA022_02235; alcohol dehydrogenase, propanol-preferring: BA022_05630.
  cis-3-Chloroallyl aldehyde => cis-3-Chloroacrylic acid. cis-3-Chloroallyl aldehyde + H2O <=> cis-3-Chloroacrylic acid + 2 H+ (R05238, EC 1.2.1.3). Catalysed by aldehyde dehydrogenase (NAD+): BA022_03405.
